Organism: Nitrosomonas aestuarii. Proteins placed by automatic annotation (unreviewed entries).

Sub-pathway: (S)-dihydroorotate from bicarbonate
Step 1 of 3: carbamoyl-phosphate synthase (glutamine-hydrolyzing) (EC 6.3.5.5); glutaminase (EC 3.5.1.2). Genes: carA (SAMN05216302_101910, A0A1I4D7F1)
  hydrogencarbonate + L-glutamine + 2 ATP + H2O = carbamoyl phosphate + L-glutamate + 2 ADP + phosphate + 2 H(+) [RHEA:18633]
  L-glutamine + H2O = L-glutamate + NH4(+) [RHEA:15889]
Step 1 of 3: carbamoyl-phosphate synthase (glutamine-hydrolyzing) (EC 6.3.5.5); carbamoyl-phosphate synthase (ammonia) (EC 6.3.4.16). Genes: carB (SAMN05216302_10199, A0A1I4D5J8)
  hydrogencarbonate + L-glutamine + 2 ATP + H2O = carbamoyl phosphate + L-glutamate + 2 ADP + phosphate + 2 H(+) [RHEA:18633]
  hydrogencarbonate + NH4(+) + 2 ATP = carbamoyl phosphate + 2 ADP + phosphate + 2 H(+) [RHEA:18029]
Step 2 of 3: aspartate carbamoyltransferase (EC 2.1.3.2). Genes: pyrB (SAMN05216302_1005129, A0A1I3Z7D3)
  carbamoyl phosphate + L-aspartate = N-carbamoyl-L-aspartate + phosphate + H(+) [RHEA:20013]
Step 3 of 3: dihydroorotase (EC 3.5.2.3). Genes: pyrC (SAMN05216302_1014110, A0A1I4C5M2)
  (S)-dihydroorotate + H2O = N-carbamoyl-L-aspartate + H(+) [RHEA:24296]

Sub-pathway: orotate from (S)-dihydroorotate (quinone route)
Step 1 of 1: dihydroorotate dehydrogenase (quinone) (EC 1.3.5.2). Genes: pyrD (SAMN05216302_103926, A0A1I4FLU1)
  (S)-dihydroorotate + a quinone = orotate + a quinol [RHEA:30187]

Sub-pathway: UMP from orotate
Step 1 of 2: orotate phosphoribosyltransferase (EC 2.4.2.10). Genes: pyrE (SAMN05216302_1001285, A0A1I3XI42)
  orotidine 5'-phosphate + diphosphate = orotate + 5-phospho-alpha-D-ribose 1-diphosphate [RHEA:10380]
Step 2 of 2: orotidine-5'-phosphate decarboxylase (EC 4.1.1.23). Genes: pyrF (SAMN05216302_10341, A0A1I4F712)
  orotidine 5'-phosphate + H(+) = UMP + CO2 [RHEA:11596]

Not placed at a step:
Other members. Genes: SAMN05216302_1001157 (A0A1I3X9A1)

Pathway: UMP biosynthesis via de novo pathway (pyrimidine metabolism) in Nitrosomonas aestuarii.
